Pantothenate and CoA biosynthesis - Yersinia kristensenii
KEGG pathway yki00770
Organism: Yersinia kristensenii (Prokaryotes > Bacteria > Enterobacteria > Yersinia)
Derived from the reference map by orthology, which does not show that the pathway is active here.
Class: Metabolism > Metabolism of cofactors and vitamins

Pantothenate biosynthesis, valine/L-aspartate => pantothenate (module M00119, complete in this genome)
1) L-Valine <=> 3-Methyl-2-oxobutanoic acid. L-Valine + 2-Oxoglutarate <=> 3-Methyl-2-oxobutanoic acid + L-Glutamate (R01214, EC 2.6.1.42). Catalysed by branched-chain amino acid aminotransferase: HRD70_05255.
2) 3-Methyl-2-oxobutanoic acid => 2-Dehydropantoate. 5,10-Methylenetetrahydrofolate + 3-Methyl-2-oxobutanoic acid + H2O <=> Tetrahydrofolate + 2-Dehydropantoate (R01226, EC 2.1.2.11). Catalysed by 3-methyl-2-oxobutanoate hydroxymethyltransferase: panB (HRD70_08505).
3) 2-Dehydropantoate <=> (R)-Pantoate. (R)-Pantoate + NADP+ <=> 2-Dehydropantoate + NADPH + H+ (R02472, EC 1.1.1.169). Catalysed by 2-dehydropantoate 2-reductase: panE (HRD70_21000).
4) New starting compound: L-Aspartate => beta-Alanine. L-Aspartate <=> beta-Alanine + CO2 (R00489, EC 4.1.1.11). Catalysed by aspartate 1-decarboxylase: panD (HRD70_08495).
5) (R)-Pantoate + beta-Alanine => Pantothenate. ATP + (R)-Pantoate + beta-Alanine <=> AMP + Diphosphate + Pantothenate (R02473, EC 6.3.2.1). Catalysed by pantoate--beta-alanine ligase: panC (HRD70_08500).

Further reactions
  D-4'-Phosphopantothenate => (R)-4'-Phosphopantothenoyl-L-cysteine. CTP + D-4'-Phosphopantothenate + L-Cysteine <=> CMP + Diphosphate + (R)-4'-Phosphopantothenoyl-L-cysteine (R04231, EC 6.3.2.5). Catalysed by phosphopantothenoylcysteine decarboxylase / phosphopantothenate---cysteine ligase: coaBC (HRD70_04830).
  (R)-4'-Phosphopantothenoyl-L-cysteine => Pantetheine 4'-phosphate. (R)-4'-Phosphopantothenoyl-L-cysteine <=> Pantetheine 4'-phosphate + CO2 (R03269, EC 4.1.1.36). Catalysed by phosphopantothenoylcysteine decarboxylase / phosphopantothenate---cysteine ligase: coaBC.
  Pantothenate => D-4'-Phosphopantothenate. ATP + Pantothenate <=> ADP + D-4'-Phosphopantothenate (R03018, EC 2.7.1.33). Catalysed by type I pantothenate kinase: coaA (HRD70_02830).
  Dephospho-CoA => CoA. ATP + Dephospho-CoA <=> ADP + CoA (R00130, EC 2.7.1.24). Catalysed by dephospho-CoA kinase: coaE (HRD70_08340).
  3-Aminopropanal => beta-Alanine. 3-Aminopropanal + NAD+ + H2O <=> beta-Alanine + NADH + H+ (R00904, EC 1.2.1.3). Catalysed by aldehyde dehydrogenase (NAD+): HRD70_13195.
  Pantetheine 4'-phosphate <=> Dephospho-CoA. Dephospho-CoA + H2O <=> Pantetheine 4'-phosphate + AMP (R03036, EC 3.6.1.9). Catalysed by nucleoside triphosphate diphosphatase: mazG (HRD70_08630).
  CoA + Apo-[acyl-carrier protein] => Acyl-carrier protein + Adenosine 3',5'-bisphosphate. CoA + Apo-[acyl-carrier protein] <=> Adenosine 3',5'-bisphosphate + Acyl-carrier protein (R01625, EC 2.7.8.7). Catalysed by holo-[acyl-carrier protein] synthase: HRD70_09900.
  Acyl-carrier protein => Pantetheine 4'-phosphate + Apo-[acyl-carrier protein]. Acyl-carrier protein + H2O <=> Pantetheine 4'-phosphate + Apo-[acyl-carrier protein] (R01623, EC 3.1.4.14). Catalysed by acyl carrier protein phosphodiesterase: HRD70_21410.
  Pyruvate => (S)-2-Acetolactate. (S)-2-Acetolactate + CO2 <=> 2 Pyruvate (R00226, EC 2.2.1.6). Catalysed by acetolactate synthase I/II/III large subunit: ilvI (HRD70_08210), ilvB (HRD70_15345), HRD70_05245; acetolactate synthase I/III small subunit: ilvN (HRD70_08215), ilvN (HRD70_15340); acetolactate synthase II small subunit: ilvM (HRD70_05250).
  (S)-2-Acetolactate => (R)-2,3-Dihydroxy-3-methylbutanoate. (R)-2,3-Dihydroxy-3-methylbutanoate + NADP+ <=> (S)-2-Acetolactate + NADPH + H+ (R04439, EC 1.1.1.86). Catalysed by ketol-acid reductoisomerase: ilvC (HRD70_05280).
  (R)-2,3-Dihydroxy-3-methylbutanoate => 3-Methyl-2-oxobutanoic acid. (R)-2,3-Dihydroxy-3-methylbutanoate <=> 3-Methyl-2-oxobutanoic acid + H2O (R04441, EC 4.2.1.9). Catalysed by dihydroxy-acid dehydratase: ilvD (HRD70_05260).
  3-Ureidopropionate => beta-Alanine. 3-Ureidopropionate + H2O <=> beta-Alanine + CO2 + Ammonia (R00905, EC 3.5.1.6). Catalysed by beta-ureidopropionase / N-carbamoyl-L-amino-acid hydrolase: HRD70_08940.
  Pantetheine => Pantetheine 4'-phosphate. ATP + Pantetheine <=> ADP + Pantetheine 4'-phosphate (R02971, EC 2.7.1.33). Catalysed by type I pantothenate kinase: coaA.
  N-((R)-Pantothenoyl)-L-cysteine => (R)-4'-Phosphopantothenoyl-L-cysteine. ATP + N-((R)-Pantothenoyl)-L-cysteine <=> ADP + (R)-4'-Phosphopantothenoyl-L-cysteine (R04391, EC 2.7.1.33). Catalysed by type I pantothenate kinase: coaA.

Modules complete in this genome
  Valine/isoleucine biosynthesis, pyruvate => valine / 2-oxobutanoate => isoleucine (M00019)
  Pantothenate biosynthesis, valine/L-aspartate => pantothenate (M00119)
